Pathway: Homologous recombination - Sulfurimonas diazotrophicus
KEGG pathway sdiz03440
Organism: Sulfurimonas diazotrophicus (Prokaryotes > Bacteria > Campylobacterota > Sulfurimonas)
Projected from a reference pathway through KEGG orthologs, so not all of it need apply to this organism.
Only part of this genome's gene assignments is listed here.
Class: Genetic Information Processing > Replication and repair

Homologous recombination (HR) is essential for the accurate repair of DNA double-strand breaks (DSBs), potentially lethal lesions. HR takes place in the late S-G2 phase of the cell cycle and involves the generation of a single-stranded region of DNA, followed by strand invasion, formation of a Holliday junction, DNA synthesis using the intact strand as a template, branch migration and resolution. It is investigated that RecA/Rad51 family proteins play a central role. The breast cancer susceptibility protein Brca2 and the RecQ helicase BLM (Bloom syndrome mutated) are tumor suppressors that maintain genome integrity, at least in part, through HR.

Genes
ruvC (WCY31_12780): crossover junction endodeoxyribonuclease RuvC [K01159; EC 3.1.21.10]
dnaG (WCY31_00520): DNA primase [K02316; EC 2.7.7.101]
dnaE (WCY31_08220): DNA polymerase III subunit alpha [K02337; EC 2.7.7.7]
dnaN (WCY31_00010): DNA polymerase III subunit beta [K02338; EC 2.7.7.7]
WCY31_03235: DNA polymerase III subunit delta [K02340; EC 2.7.7.7]
WCY31_09310: 3'-5' exonuclease [K02342; EC 2.7.7.7]
ruvB (WCY31_10535): holliday junction DNA helicase RuvB [K03551; EC 5.6.2.4]
recA (WCY31_00895): recombination protein RecA [K03553]
recQ (WCY31_00110): ATP-dependent DNA helicase RecQ [K03654; EC 5.6.2.4]
recG (WCY31_10425): ATP-dependent DNA helicase RecG [K03655; EC 5.6.2.4]
WCY31_03305: ATP-dependent helicase [K03657; EC 5.6.2.4]
recJ (WCY31_12315): single-stranded-DNA-specific exonuclease [K07462; EC 3.1.-.-]
